IMP biosynthesis via salvage pathway in Mycolicibacterium alvei

Class: Purine metabolism. Proteins placed by automatic annotation (unreviewed entries).

Sub-pathway: IMP from hypoxanthine
Step 1 of 1: hypoxanthine phosphoribosyltransferase (EC 2.4.2.8). Genes: hpt (MALV_41510, A0A6N4UVC6)
  GMP + diphosphate = guanine + 5-phospho-alpha-D-ribose 1-diphosphate [RHEA:25424]
  IMP + diphosphate = hypoxanthine + 5-phospho-alpha-D-ribose 1-diphosphate [RHEA:17973]
